Pathway: Pentose and glucuronate interconversions - Besnoitia besnoiti
KEGG pathway bbes00040
Organism: Besnoitia besnoiti (Eukaryotes > Protists > Alveolates > Apicomplexans)
The steps and any description are KEGG's general ones. This genome's genes are matched to them by orthology.
Only part of this genome's gene assignments is listed here.
Class: Metabolism > Carbohydrate metabolism

Reactions:
* D-Glucose 1-phosphate => UDP-glucose. UTP + D-Glucose 1-phosphate <=> Diphosphate + UDP-glucose (R00289, EC 2.7.7.64). Catalysed by UDP-sugar pyrophosphorylase: BESB_039100.
* D-Glucuronate 1-phosphate <=> UDP-glucuronate. UTP + D-Glucuronate 1-phosphate <=> Diphosphate + UDP-glucuronate (R01381, EC 2.7.7.64). Catalysed by UDP-sugar pyrophosphorylase: BESB_039100.
